# Nucleotide metabolism > pyrimidines > catabolism > dihydropyrimidine dehydrogenase (PYD1)

Organism: Anthoceros agrestis
Source: MapMan bin assignment (PLAZA 5.0)

Genes assigned to this bin (1):
- AagrBONN_evm.TU.Sc2ySwM_362.1270

Identifier: 6.2.4.3
Parent bin: Nucleotide metabolism > pyrimidines > catabolism
